Caldicellulosiruptor obsidiansis OB47

Carbohydrate-active enzymes of this genome, by CAZy family (locus or protein name [GenBank protein]).
Taxonomy ID: 608506
Lineage: cellular organisms; Bacteria; Firmicutes; Clostridia; Thermoanaerobacterales; Thermoanaerobacterales Family III. Incertae Sedis; Caldicellulosiruptor; Caldicellulosiruptor obsidiansis
Glycoside Hydrolases (GH) in 54 proteins; GlycosylTransferases (GT) in 29 proteins; Polysaccharide Lyases (PL) in 2 proteins; Carbohydrate Esterases (CE) in 5 proteins; Carbohydrate-Binding Modules (CBM) in 21 proteins

GH1 (1): COB47_0413 [ADL41746.1]
GH2 (5): COB47_0195 [ADL41554.1]; COB47_0222 [ADL41577.1]; COB47_0794 [ADL42106.1]; COB47_1866 [ADL43136.1]; COB47_2140 [ADL43389.1]
GH3 (1): COB47_2124 [ADL43374.1]
GH4 (2): COB47_1421 [ADL42711.1]; COB47_1797 [ADL43073.1]
GH5 (1): COB47_0546 [ADL41864.1]
GH9+CBM3+CBM3+CBM3+GH5 (1): COB47_1669 [ADL42950.1]
GH9+CBM3+CBM3+CBM3+GH48 (1): COB47_1673 [ADL42953.1]
GH10 (1): COB47_0712 [ADL42025.1]
GH10+CBM3+CBM3+GH5 (1): COB47_1671 [ADL42951.1]
GH13 (3): COB47_0135 [ADL41501.1]; COB47_0156 [ADL41520.1]; COB47_2194 [ADL43438.1]
GH15 (1): COB47_0223 [ADL41578.1]
GH23 (2): COB47_0950 [ADL42254.1]; COB47_1115 [ADL42414.1]
GH24 (1): COB47_0369 [ADL41706.1]
GH26 (1): COB47_0983 [ADL42284.1]
GH28 (2): COB47_0984 [ADL42285.1]; COB47_2144 [ADL43391.1]
GH29 (1): COB47_1843 [ADL43119.1]
GH30 (1): COB47_0089 [ADL41462.1]
GH31 (1): COB47_1828 [ADL43104.1]
GH36 (1): COB47_0428 [ADL41759.1]
GH42 (1): COB47_1735 [ADL43014.1]
GH43 (1): COB47_2141 [ADL43390.1]
GH51 (1): COB47_1422 [ADL42712.1]
GH65 (2): COB47_0356 [ADL41694.1]; COB47_0361 [ADL41699.1]
GH67 (1): COB47_0791 [ADL42103.1]
GH73 (1): COB47_0363 [ADL41701.1]
GH74+CBM3+CBM3+GH48 (1): COB47_1664 [ADL42945.1]
GH94 (2): COB47_0414 [ADL41747.1]; COB47_0415 [ADL41748.1]
GH95 (1): COB47_1851 [ADL43125.1]
GH105 (1): COB47_2145 [ADL43392.1]
GH130 (3): COB47_0481 [ADL41804.1]; COB47_0628 [ADL41945.1]; COB47_2180 [ADL43426.1]
GT2 (11): COB47_0055 [ADL41432.1]; COB47_0056 [ADL41433.1]; COB47_0058 [ADL41435.1]; COB47_0142 [ADL41507.1]; COB47_0145 [ADL41510.1]; COB47_0158 [ADL41522.1]; COB47_0345 [ADL41684.1]; COB47_0404 [ADL41739.1]; COB47_1245 [ADL42537.1]; COB47_1620 [ADL42903.1]; COB47_1694 [ADL42974.1]
GT4 (10): COB47_0054 [ADL41431.1]; COB47_0144 [ADL41509.1]; COB47_0229 [ADL41584.1]; COB47_0281 [ADL41628.1]; COB47_0416 [ADL41749.1]; COB47_0959 [ADL42263.1]; COB47_0996 [ADL42297.1]; COB47_1313 [ADL42605.1]; COB47_1631 [ADL42914.1]; COB47_1837 [ADL43113.1]
GT5 (1): COB47_0501 [ADL41823.1]
GT26 (1): COB47_1833 [ADL43109.1]
GT28 (2): COB47_0706 [ADL42019.1]; COB47_1607 [ADL42890.1]
GT35 (2): COB47_0500 [ADL41822.1]; COB47_2191 [ADL43435.1]
GT39 (1): COB47_1668 [ADL42949.1]
GT51 (1): COB47_2246 [ADL43488.1]
PL3 (1): COB47_1662 [ADL42943.1]
PLnc (1): COB47_2123 [ADL43373.1]
CE4 (2): COB47_1092 [ADL42391.1]; COB47_1641 [ADL42924.1]
CE9 (1): COB47_0086 [ADL41461.1]
CE12 (1): COB47_2097 [ADL43349.1]
CBM13+CE1 (1): COB47_1849 [ADL43124.1]
CBM20+CBM20 (1): COB47_0564 [ADL41882.1]
CBM22+CBM22+GH10 (1): COB47_0573 [ADL41891.1]
CBM27+CBM27+CBM27 (1): COB47_0167 [ADL41529.1]
CBM27+CBM27+CBM35+GH26 (1): COB47_0179 [ADL41540.1]
CBM32+GH53+CBM61+CBM61 (1): COB47_0561 [ADL41879.1]
CBM41+CBM48+GH13+CBM20 (1): COB47_0563 [ADL41881.1]
CBM48+GH13 (2): COB47_0400 [ADL41735.1]; COB47_0504 [ADL41826.1]
CBM54 (1): COB47_0063 [ADL41439.1]
CBM54+GH16+CBM4+CBM4+CBM6+CBM4+CBM4+CBM4 (1): COB47_0076 [ADL41452.1]